Carbamoyl phosphate degradation in [Bacteroides] pectinophilus ATCC 43243

Class: Metabolic intermediate metabolism. Proteins placed by automatic annotation (unreviewed entries).

Sub-pathway: CO(2) and NH(3) from carbamoyl phosphate
Step 1 of 1: carbamate kinase (EC 2.7.2.2). Genes: BACPEC_01645 (B7ARG1)
  hydrogencarbonate + NH4(+) + ATP = carbamoyl phosphate + ADP + H2O + H(+) [RHEA:10152]
